Organism: Microthyrium microscopicum. Proteins placed by automatic annotation (unreviewed entries).

Sub-pathway: L-alpha-aminoadipate from 2-oxoglutarate
Step 1 of 5: homocitrate synthase (EC 2.3.3.14). Genes: BT63DRAFT_299470 (A0A6A6U700)
  acetyl-CoA + 2-oxoglutarate + H2O = (2R)-homocitrate + CoA + H(+) [RHEA:12929]
Step 3 of 5: homoaconitate hydratase (EC 4.2.1.36). Genes: BT63DRAFT_398624 (A0A6A6UKV8)
  (2R,3S)-homoisocitrate = cis-homoaconitate + H2O [RHEA:15485]

Sub-pathway: L-lysine from L-alpha-aminoadipate (fungal route)
Step 1 of 3: L-2-aminoadipate reductase (EC 1.2.1.95); L-aminoadipate-semialdehyde dehydrogenase (EC 1.2.1.31). Genes: BT63DRAFT_481949 (A0A6A6U5D7)
  (S)-2-amino-6-oxohexanoate + AMP + diphosphate + NADP(+) = L-2-aminoadipate + NADPH + ATP + H(+) [RHEA:46936]
  (S)-2-amino-6-oxohexanoate + NADP(+) + H2O = L-2-aminoadipate + NADPH + 2 H(+) [RHEA:12304]
  (S)-2-amino-6-oxohexanoate + NAD(+) + H2O = L-2-aminoadipate + NADH + 2 H(+) [RHEA:12308]
Step 3 of 3: saccharopine dehydrogenase (NAD(+), L-lysine-forming) (EC 1.5.1.7). Genes: BT63DRAFT_380172 (A0A6A6TUW1)
  L-saccharopine + NAD(+) + H2O = L-lysine + 2-oxoglutarate + NADH + H(+) [RHEA:12440]

Pathway: L-lysine biosynthesis via AAA pathway (amino-acid biosynthesis) in Microthyrium microscopicum.
